# Predicted complex CD151-NPC1
Organism: Homo sapiens
Complex Portal accession: CPX-15917

Components:
1. NPC1 (NPC intracellular cholesterol transporter 1, UniProt O15118)
2. CD151 (CD151 antigen, UniProt P48509)

hu.MAP: huMAP3_07896.1
Evidence: machine learning method evidence used in automatic assertion (ECO:0008004)